Biotin biosynthesis in Saccharothrix violaceirubra

Class: Cofactor biosynthesis. Proteins placed by automatic annotation (unreviewed entries).

Sub-pathway: 7,8-diaminononanoate from 8-amino-7-oxononanoate (SAM route)
Step 1 of 1: adenosylmethionine--8-amino-7-oxononanoate transaminase (EC 2.6.1.62). Genes: bioA (F4559_001485, A0A7W7WUE8)
  (8S)-8-amino-7-oxononanoate + S-adenosyl-L-methionine = S-adenosyl-4-methylsulfanyl-2-oxobutanoate + (7R,8S)-7,8-diammoniononanoate [RHEA:16861]

Sub-pathway: biotin from 7,8-diaminononanoate
Step 1 of 2: dethiobiotin synthase (EC 6.3.3.3). Genes: bioD (F4559_001488, A0A7W7WUD4)
  (7R,8S)-7,8-diammoniononanoate + CO2 + ATP = (4R,5S)-dethiobiotin + ADP + phosphate + 3 H(+) [RHEA:15805]
Step 2 of 2: biotin synthase (EC 2.8.1.6). Genes: bioB (F4559_001489, A0A7W7WUB6)
  (4R,5S)-dethiobiotin + (sulfur carrier)-SH + 2 reduced [2Fe-2S]-[ferredoxin] + 2 S-adenosyl-L-methionine = (sulfur carrier)-H + biotin + 2 5'-deoxyadenosine + 2 L-methionine + 2 oxidized [2Fe-2S]-[ferredoxin] [RHEA:22060]
